Organism: Aegilops tauschii
Source: PlantRegMap
Method: promoter scan with the factor's binding motif, no further support

Genes with the motif in their promoter (436):
F775_26517, F775_17032, F775_23118, F775_21637, F775_21524, F775_19350, F775_14384, F775_44103, F775_10745, F775_03219, F775_06932, F775_33144, F775_28017, F775_10856, F775_06635, F775_15757, F775_06101, F775_18901, F775_21442, F775_27777, F775_23443, F775_25653, F775_01410, F775_01415, F775_27444,
F775_13987, F775_10355, F775_31272, EPlATAG00000000250, F775_27298, F775_12195, F775_30777, F775_14741, F775_18114, F775_00748, F775_20651, F775_01934, F775_25419, F775_22944, F775_06763, F775_00424, F775_18162, F775_13698, F775_04588, F775_20816, F775_00918, F775_26427, F775_03609, F775_13739, F775_14556,
F775_09723, F775_02953, F775_32092, F775_27618, F775_05471, EPlATAG00000000935, F775_13591, F775_14620, F775_05681, F775_25211, F775_13891, F775_12744, F775_05409, EPlATAG00000001095, F775_27318, F775_31629, F775_26748, F775_32902, F775_11039, F775_30123, F775_05020, F775_02539, F775_17325, F775_05125, F775_16271,
F775_11903, F775_10959, F775_25562, F775_52456, F775_11091, F775_02184, F775_11443, F775_12090, F775_15397, F775_18916, F775_43491, F775_27517, F775_27745, F775_29272, F775_42540, F775_08878, F775_20171, F775_21466, F775_08783, F775_30760, F775_32462, F775_08096, F775_07928, F775_15029, F775_23446,
F775_42371, F775_28699, F775_14087, F775_05093, F775_02242, F775_13397, F775_21030, F775_13572, F775_24327, F775_10943, F775_23789, F775_19935, F775_52412, F775_23064, F775_02852, F775_02842, F775_12921, EPlATAG00000001325, F775_15724, F775_25637, F775_21027, F775_09610, F775_29110, F775_25011, EPlATAG00000002253,
F775_07105, F775_01208, F775_20616, F775_03456, F775_08844, F775_05918, F775_01648, F775_05141, F775_15107, F775_01416, F775_05893, F775_05927, F775_24375, EPlATAG00000001329, F775_17567, F775_42710, F775_20737, F775_23807, F775_12132, F775_07785, F775_05277, F775_01499, F775_01823, F775_07265, F775_07643,
F775_01267, F775_12103, F775_28010, F775_15694, F775_10780, F775_04770, F775_14225, F775_12087, F775_29699, F775_26852, F775_09958, F775_11438, F775_19805, F775_15905, F775_31548, F775_03417, F775_06565, F775_21278, F775_26615, F775_02200, F775_16117, F775_43662, F775_08077, F775_30641, F775_01145,
F775_02311, F775_15179, F775_14983, F775_21501, EPlATAG00000003015, F775_29960, F775_16257, F775_13249, F775_02798, F775_14150, F775_04107, F775_01378, F775_07024, F775_15995, F775_43284, F775_01250, F775_13522, F775_26508, F775_20073, F775_12340, F775_05021, F775_27736, F775_42416, F775_00649, F775_12480,
F775_30295, F775_32716, F775_09052, F775_10794, F775_10998, F775_07966, F775_10383, F775_22844, F775_16286, F775_15837, F775_13748, F775_22546, EPlATAG00000002548, F775_42568, F775_09256, F775_20729, F775_14267, F775_52693, F775_01861, F775_12215, F775_03589, F775_18592, F775_43397, F775_29491, F775_24472,
F775_03360, F775_31411, F775_15661, F775_11937, F775_24092, F775_10316, F775_02472, EPlATAG00000002075, F775_22202, F775_14178, F775_32910, F775_28950, F775_05377, F775_16544, F775_13556, F775_25641, F775_19172, F775_04464, F775_24276, F775_42924, F775_13051, F775_01522, F775_23532, F775_21493, F775_13485,
F775_11923, F775_04979, F775_05657, F775_30136, F775_08428, F775_03941, F775_10099, F775_24963, F775_28517, F775_29153, EPlATAG00000002608, F775_10600, F775_21171, F775_19211, F775_29954, F775_25605, F775_29828, F775_28078, F775_13151, F775_42900, F775_14405, F775_52408, F775_20432, F775_06450, F775_21819,
F775_19592, F775_08733, F775_32272, F775_21895, F775_10997, F775_05326, F775_00414, F775_30898, F775_09054, F775_29725, F775_28903, F775_14359, F775_05801, F775_27426, F775_03034, F775_24326, F775_06412, F775_07209, F775_05836, F775_28132, F775_06131, F775_16661, F775_30988, F775_09218, F775_27170,
F775_30694, F775_05636, F775_28552, F775_17155, F775_09524, F775_52697, F775_16599, F775_22837, F775_27011, F775_11034, F775_12891, F775_21049, F775_30873, F775_30913, F775_02925, F775_32929, F775_14128, F775_23896, F775_28624, F775_30290, F775_15890, F775_24225, F775_04019, F775_01081, F775_17180,
F775_00447, F775_17057, EPlATAG00000002310, F775_18844, F775_15698, F775_09251, F775_19764, F775_24391, F775_06810, F775_12469, F775_21964, EPlATAG00000000241, F775_32816, F775_20398, F775_03089, F775_42603, F775_14176, F775_18211, F775_18048, F775_16405, F775_13387, F775_07346, F775_17350, F775_07671, F775_18031,
F775_02555, F775_10333, F775_09954, F775_15645, F775_28220, F775_20555, F775_25247, F775_27652, F775_20603, F775_29405, F775_07899, F775_02053, F775_07761, F775_11952, F775_15830, F775_02540, F775_25378, F775_20526, F775_52245, F775_32441, F775_20346, F775_06992, F775_27296, F775_27073, EPlATAG00000000990,
F775_03001, F775_09827, F775_17583, F775_30312, F775_00751, F775_02224, F775_12319, F775_05677, F775_29657, F775_14014, F775_14940, F775_10378, F775_08243, F775_15296, F775_07010, F775_03140, F775_03689, F775_29858, F775_12537, F775_09244, F775_19153, F775_26389, F775_33202, F775_52174, F775_10181,
F775_04809, F775_43754, F775_08599, F775_00560, F775_01610, F775_25493, F775_13496, F775_43104, F775_21858, F775_27490, F775_20341, F775_27622, F775_07000, F775_09826, F775_13369, F775_17696, F775_21691, F775_17446, F775_09042, F775_05218, F775_10429, F775_29939, F775_05554, F775_16752, F775_10142,
F775_09688, F775_05732, F775_28861, F775_08904, F775_43378, F775_30874, F775_28006, F775_02083, F775_04895, F775_19633, F775_42816

Regulon: F775_07681 targets
